Pathway: N-Glycan biosynthesis - Henckelia pumila
KEGG pathway hpum00510
Organism: Henckelia pumila (Eukaryotes > Plants > Eudicots > African violet family)
Projected from a reference pathway through KEGG orthologs, so not all of it need apply to this organism.
Only part of this genome's gene assignments is listed here.
Class: Metabolism > Glycan biosynthesis and metabolism

## N-glycan precursor trimming (module M00073, complete in this genome)
1) (Glc)3 (GlcNAc)2 (Man)9 (Asn)1 => (Glc)2 (GlcNAc)2 (Man)9 (Asn)1. H2O + G00009 <=> beta-D-Glucose + G00171 (R05979, EC 3.2.1.106). Catalysed by mannosyl-oligosaccharide glucosidase: 140871335.
2) (Glc)2 (GlcNAc)2 (Man)9 (Asn)1 => (Glc)1 (GlcNAc)2 (Man)9 (Asn)1. H2O + G00171 <=> D-Glucose + G00010 (R05980, EC 3.2.1.207). Catalysed by mannosyl-oligosaccharide alpha-1,3-glucosidase: 140861463.
3) (Glc)1 (GlcNAc)2 (Man)9 (Asn)1 => (GlcNAc)2 (Man)9 (Asn)1. H2O + G00010 <=> D-Glucose + G00011 (R05981, EC 3.2.1.207). Catalysed by mannosyl-oligosaccharide alpha-1,3-glucosidase: 140861463.
4) (GlcNAc)2 (Man)9 (Asn)1 => (GlcNAc)2 (Man)8 (Asn)1. H2O + G00011 <=> D-Mannose + G10694 (R06722, EC 3.2.1.209). Catalysed by endoplasmic reticulum Man9GlcNAc2 1,2-alpha-mannosidase: 140893568.
5) (GlcNAc)2 (Man)8 (Asn)1 => (GlcNAc)2 (Man)5 (Asn)1. G10694 + 3 H2O <=> G00012 + 3 D-Mannose (R12479, EC 3.2.1.113). Catalysed by mannosyl-oligosaccharide alpha-1,2-mannosidase: 140879496.

## N-glycan precursor biosynthesis (module M00055, partly present)
1) Dolichyl phosphate => N-Acetyl-D-glucosaminyldiphosphodolichol. UDP-N-acetyl-alpha-D-glucosamine + Dolichyl phosphate <=> UMP + N-Acetyl-D-glucosaminyldiphosphodolichol (R05969, EC 2.7.8.15). Catalysed by UDP-N-acetylglucosamine--dolichyl-phosphate N-acetylglucosaminephosphotransferase: 140881491.
2) N-Acetyl-D-glucosaminyldiphosphodolichol => N,N'-Chitobiosyldiphosphodolichol. UDP-N-acetyl-D-glucosamine + N-Acetyl-D-glucosaminyldiphosphodolichol <=> UDP + N,N'-Chitobiosyldiphosphodolichol (R05970, EC 2.4.1.141). Catalysed by beta-1,4-N-acetylglucosaminyltransferase: 140892444.
3) N,N'-Chitobiosyldiphosphodolichol => (GlcNAc)2 (Man)1 (PP-Dol)1. GDP-D-mannose + N,N'-Chitobiosyldiphosphodolichol <=> GDP + G00003 (R05972, EC 2.4.1.142). Catalysed by beta-1,4-mannosyltransferase: 140879978.
4) (GlcNAc)2 (Man)1 (PP-Dol)1 => (GlcNAc)2 (Man)2 (PP-Dol)1. Reaction R05973.
5) (GlcNAc)2 (Man)2 (PP-Dol)1 => (GlcNAc)2 (Man)3 (PP-Dol)1. Reaction R06238.
6) (GlcNAc)2 (Man)3 (PP-Dol)1 => (GlcNAc)2 (Man)4 (PP-Dol)1. G00005 + GDP-D-mannose <=> G10526 + GDP (R06127, EC 2.4.1.131). Catalysed by alpha-1,2-mannosyltransferase: 140881868.
7) (GlcNAc)2 (Man)4 (PP-Dol)1 => (GlcNAc)2 (Man)5 (PP-Dol)1. G10526 + GDP-D-mannose <=> G00006 + GDP (R06128, EC 2.4.1.131). Catalysed by alpha-1,2-mannosyltransferase: 140881868.
8) (GlcNAc)2 (Man)5 (PP-Dol)1 => (GlcNAc)2 (Man)6 (PP-Dol)1. Dolichyl phosphate D-mannose + G00006 <=> Dolichyl phosphate + G10595 (R06258, EC 2.4.1.258). Catalysed by alpha-1,3-mannosyltransferase: 140890465.
9) (GlcNAc)2 (Man)6 (PP-Dol)1 => (GlcNAc)2 (Man)7 (PP-Dol)1. Dolichyl phosphate D-mannose + G10595 <=> Dolichyl phosphate + G10596 (R06259, EC 2.4.1.259). Catalysed by alpha-1,2-mannosyltransferase: 140863544.
10) (GlcNAc)2 (Man)7 (PP-Dol)1 => (GlcNAc)2 (Man)8 (PP-Dol)1. Dolichyl phosphate D-mannose + G10596 <=> Dolichyl phosphate + G10597 (R06260, EC 2.4.1.260). Catalysed by alpha-1,6-mannosyltransferase: 140887045.
11) (GlcNAc)2 (Man)8 (PP-Dol)1 => (GlcNAc)2 (Man)9 (PP-Dol)1. Dolichyl phosphate D-mannose + G10597 <=> Dolichyl phosphate + G00007 (R06261, EC 2.4.1.261). Catalysed by alpha-1,2-mannosyltransferase: 140863544.
12) From the substrate of step 1: Dolichyl phosphate => Dolichyl beta-D-glucosyl phosphate. Reaction R01005.
13) Dolichyl beta-D-glucosyl phosphate + (GlcNAc)2 (Man)9 (PP-Dol)1 => (Glc)1 (GlcNAc)2 (Man)9 (PP-Dol)1. Dolichyl D-glucosyl phosphate + G00007 <=> Dolichyl phosphate + G10598 (R06262, EC 2.4.1.267). Catalysed by alpha-1,3-glucosyltransferase: 140882239.
14) (Glc)1 (GlcNAc)2 (Man)9 (PP-Dol)1 => (Glc)2 (GlcNAc)2 (Man)9 (PP-Dol)1. Dolichyl D-glucosyl phosphate + G10598 <=> Dolichyl phosphate + G10599 (R06263, EC 2.4.1.265). Catalysed by alpha-1,3-glucosyltransferase: 140863269.
15) (Glc)2 (GlcNAc)2 (Man)9 (PP-Dol)1 => (Glc)3 (GlcNAc)2 (Man)9 (PP-Dol)1. Dolichyl D-glucosyl phosphate + G10599 <=> Dolichyl phosphate + G00008 (R06264, EC 2.4.1.256). Catalysed by alpha-1,2-glucosyltransferase: 140865326.

## Further reactions
- (GlcNAc)3 (Man)5 (Asn)1 => (GlcNAc)3 (Man)3 (Asn)1. G00013 + 2 H2O <=> G00014 + 2 alpha-D-Mannose (R05984, EC 3.2.1.114). Catalysed by alpha-mannosidase II: 140886757.
- (GlcNAc)3 (Man)3 (Asn)1 => (GlcNAc)4 (Man)3 (Asn)1. UDP-N-acetyl-D-glucosamine + G00014 <=> UDP + G00015 (R05985, EC 2.4.1.143). Catalysed by alpha-1,6-mannosyl-glycoprotein beta-1,2-N-acetylglucosaminyltransferase: 140886709.
- (GlcNAc)4 (Man)3 (Asn)1 => (GlcNAc)5 (Man)3 (Asn)1. UDP-N-acetyl-D-glucosamine + G00015 <=> UDP + G00019 (R05986, EC 2.4.1.144). Catalysed by beta-1,4-mannosyl-glycoprotein beta-1,4-N-acetylglucosaminyltransferase: 140871575, 140873473.
- (Glc)3 (GlcNAc)2 (Man)9 (PP-Dol)1 + Protein asparagine => Dolichyl diphosphate + (Glc)3 (GlcNAc)2 (Man)9 (Asn)1. Protein asparagine + G00008 <=> Dolichyl diphosphate + G00009 (R05976, EC 2.4.99.18). Catalysed by dolichyl-diphosphooligosaccharide---protein glycosyltransferase subunit 1 (ribophorin I): 140865138; dolichyl-diphosphooligosaccharide---protein glycosyltransferase subunit 2 (ribophorin II): 140880531; dolichyl-diphosphooligosaccharide---protein glycosyltransferase subunit DAD1/OST2: 140864440; dolichyl-diphosphooligosaccharide---protein glycosyltransferase subunit MAGT1/TUSC3: 140859896; oligosaccharyltransferase complex subunit OSTC: 140892627; transmembrane protein 258: 140891575; dolichyl-diphosphooligosaccharide--protein glycosyltransferase subunit KCP2: 140881612.
- Dolichol => Dolichyl phosphate. CTP + Dolichol <=> CDP + Dolichyl phosphate (R01018, EC 2.7.1.108). Catalysed by dolichol kinase: 140880013.
- GDP-mannose + Dolichyl phosphate => Dolichyl phosphate D-mannose. GDP-mannose + Dolichyl phosphate <=> GDP + Dolichyl phosphate D-mannose (R01009, EC 2.4.1.83). Catalysed by dolichol phosphate-mannose biosynthesis regulatory protein: 140864262; dolichol-phosphate mannosyltransferase subunit 3: 140881432.
- (GlcNAc)2 (Man)5 (Asn)1 => (GlcNAc)3 (Man)5 (Asn)1. UDP-N-acetyl-D-glucosamine + G00012 <=> UDP + G00013 (R05983, EC 2.4.1.101). Catalysed by alpha-1,3-mannosyl-glycoprotein beta-1,2-N-acetylglucosaminyltransferase: 140860397.
- Dolichyl diphosphate => Dolichyl phosphate. Dolichyl diphosphate + H2O <=> Dolichyl phosphate + Orthophosphate (R01004, EC 3.6.1.43). Catalysed by dolichyldiphosphatase: 140890687.
- Polyprenol => Dolichol. Dolichol + NADP+ <=> Polyprenol + NADPH + H+ (R12299, EC 1.3.1.94). Catalysed by 3-oxo-5-alpha-steroid 4-dehydrogenase 3 / polyprenol reductase: 140892074.
- ditrans,polycis-Polyprenal => Dolichal. Dolichal + NADP+ <=> ditrans,polycis-Polyprenal + NADPH + H+ (R13444, EC 1.3.1.94). Catalysed by 3-oxo-5-alpha-steroid 4-dehydrogenase 3 / polyprenol reductase: 140892074.

## Interactions and regulation (reference wiring, genes placed by orthology)
- Key: -> activation, -| inhibition, => induced expression, =| repressed expression, --- binding, -+- dissociation, ..> indirect effect, -/- lost interaction, ... state change.
- 140893568 [MAN1B] is linked to 140879496 [MAN1A_C] (relation type not given)
- 140879496 [MAN1A_C] is linked to 140860397 [MGAT1] (relation type not given)

## Modules complete in this genome
- N-glycosylation by oligosaccharyltransferase (M00072)
- N-glycan precursor trimming (M00073)
